A KEGG organism pathway
Organism: Streptomyces griseoviridis (Prokaryotes > Bacteria > Actinomycetota > Streptomyces)
Projected from a reference pathway through KEGG orthologs, so not all of it need apply to this organism.

## Reactions
Acetyl-CoA => Malonyl-CoA. ATP + Acetyl-CoA + HCO3- <=> ADP + Orthophosphate + Malonyl-CoA (R00742, EC 6.4.1.2). Catalysed by acetyl-CoA/propionyl-CoA/long-chain acyl-CoA carboxylase, biotin carboxylase, biotin carboxyl carrier protein: ELQ87_14690.
Malonyl-CoA + Acyl-carrier protein => Malonyl-[acyl-carrier protein]. Malonyl-CoA + Acyl-carrier protein <=> CoA + Malonyl-[acyl-carrier protein] (R01626, EC 2.3.1.39). Catalysed by [acyl-carrier-protein] S-malonyltransferase: ELQ87_27350, ELQ87_38705.
Long-chain trans-2-enoyl-[acyl-carrier protein] => Long-chain acyl-[acyl-carrier protein]. Long-chain acyl-[acyl-carrier protein] + NAD+ <=> Long-chain trans-2-enoyl-[acyl-carrier protein] + NADH + H+ (R13261, EC 1.3.1.118). Catalysed by meromycolic acid enoyl-[acyl-carrier protein] reductase: fabI (ELQ87_00785), fabI (ELQ87_30520).
Very-long-chain trans-2-enoyl-[acyl-carrier protein] => Very-long-chain acyl-[acyl-carrier protein]. Very-long-chain acyl-[acyl-carrier protein] + NAD+ <=> Very-long-chain trans-2-enoyl-[acyl-carrier protein] + NADH + H+ (R13265, EC 1.3.1.118). Catalysed by meromycolic acid enoyl-[acyl-carrier protein] reductase: fabI.
Ultra-long-chain mono-unsaturated trans-2-enoyl-[acyl-carrier protein] => Ultra-long-chain mono-unsaturated acyl-[acyl-carrier protein]. Ultra-long-chain mono-unsaturated acyl-[acyl-carrier protein] + NAD+ <=> Ultra-long-chain mono-unsaturated trans-2-enoyl-[acyl-carrier protein] + NADH + H+ (R13269, EC 1.3.1.118). Catalysed by meromycolic acid enoyl-[acyl-carrier protein] reductase: fabI.
Ultra-long-chain di-unsaturated trans-2-enoyl-[acyl-carrier protein] => Ultra-long-chain di-unsaturated acyl-[acyl-carrier protein]. Ultra-long-chain di-unsaturated acyl-[acyl-carrier protein] + NAD+ <=> Ultra-long-chain di-unsaturated trans-2-enoyl-[acyl-carrier protein] + NADH + H+ (R13273, EC 1.3.1.118). Catalysed by meromycolic acid enoyl-[acyl-carrier protein] reductase: fabI.
Very-long-chain acyl-CoA => Very-long-chain alpha-carboxyacyl-CoA. ATP + Very-long-chain acyl-CoA + HCO3- <=> ADP + Orthophosphate + Very-long-chain alpha-carboxyacyl-CoA (R13256, EC 6.4.1.-). Catalysed by acetyl-CoA/propionyl-CoA/long-chain acyl-CoA carboxylase, biotin carboxylase, biotin carboxyl carrier protein: ELQ87_14690; propionyl-CoA/long-chain acyl-CoA carboxylase carboxyl transferase subunit: ELQ87_14665; acyl-CoA carboxylase epsilon subunit: ELQ87_14670.
Apo-[acyl-carrier protein] => Acyl-carrier protein. CoA + Apo-[acyl-carrier protein] <=> Adenosine 3',5'-bisphosphate + Acyl-carrier protein (R01625, EC 2.7.8.7). Catalysed by holo-[acyl-carrier protein] synthase: ELQ87_15755; enterobactin synthetase component D / holo-[acyl-carrier protein] synthase: ELQ87_05780.

## Other genes on the map
ELQ87_00245: acyl carrier protein [K02078]
ELQ87_00655: acyl carrier protein [K02078]
ELQ87_00910: acyl carrier protein [K02078]
ELQ87_03700: acyl carrier protein [K02078]
ELQ87_05090: acyl carrier protein [K02078]
ELQ87_07755: acyl carrier protein [K02078]
ELQ87_27340: acyl carrier protein [K02078]
ELQ87_34850: acyl carrier protein [K02078]
ELQ87_38100: acyl carrier protein [K02078]
ELQ87_05520: acyl-ACP desaturase [K03921; EC 1.14.19.2, 1.14.19.11, 1.14.19.26]

The pathway described above: Mycolic acid biosynthesis - Streptomyces griseoviridis
KEGG pathway sgd00074
Class: Metabolism > Lipid metabolism

Mycolic acids are alpha-alkyl, beta-hydroxy long-chain fatty acids, which are essential components of the cell walls of mycobacteria and related bacteria such as Nocardia and Rhodococcus. The structures of mycolic acids are composed of a meromycolic chain and an alpha-branch. Functional groups and carbon chain lengths vary depending on the genus, species and strain levels of bacteria. Corynebacteria also synthesize mycolic acids, called corynomycolic acids, which are shorter and less modified than mycobacterial mycolic acids. In mycobacteria, the biosynthetic pathway starts with de novo synthesis and elongation of fatty acids by FAS I and FAS II, respectively. FAS II products undergo further elongation, desaturation and modification to produce meromycolic acids, while carboxylation of very-long-chain acyl-CoA further elongated by FAS I yields carboxyacyl-CoA (alpha-branch). Mycolic beta-ketoester formed by condensation of the activated meromycolic chain and the carboxylated acyl chain, upon reduction, leads to the mature mycolate, TMM (trehalose monomycolate). Mycolyltransferase (Ag85) then catalyzes the transfer of a mycolate from TMM to the cell wall arabinogalactan and to other TMMs to form mAGP and TDM (trehalose dimycolate), respectively.
